A KEGG organism pathway
Organism: Cobetia amphilecti (Prokaryotes > Bacteria > other Gammaproteobacteria > Cobetia)
The steps and any description are KEGG's general ones. This genome's genes are matched to them by orthology.

Reactions
  Trinitrotoluene => 4-Hydroxylamino-2,6-dinitrotoluene. Trinitrotoluene + 2 NADPH + 2 H+ <=> 4-Hydroxylamino-2,6-dinitrotoluene + 2 NADP+ + H2O (R08014, EC 1.-.-.-). Catalysed by nitroreductase / dihydropteridine reductase: LCW13_08410; N-ethylmaleimide reductase: LCW13_01025.
  Trinitrotoluene => 4-Hydroxylamino-2,6-dinitrotoluene. Trinitrotoluene + 2 NADH + 2 H+ <=> 4-Hydroxylamino-2,6-dinitrotoluene + 2 NAD+ + H2O (R08017, EC 1.-.-.-). Catalysed by nitroreductase / dihydropteridine reductase: LCW13_08410; N-ethylmaleimide reductase: LCW13_01025.
  Trinitrotoluene => 2-Hydroxylamino-4,6-dinitrotoluene. Trinitrotoluene + 2 NADH + 2 H+ <=> 2-Hydroxylamino-4,6-dinitrotoluene + 2 NAD+ + H2O (R08042, EC 1.-.-.-). Catalysed by nitroreductase / dihydropteridine reductase: LCW13_08410; N-ethylmaleimide reductase: LCW13_01025.

The pathway described above: Nitrotoluene degradation - Cobetia amphilecti
KEGG pathway camh00633
Class: Metabolism > Xenobiotics biodegradation and metabolism
